Cysteine and methionine metabolism - Prevotella melaninogenica
KEGG pathway pmz00270
Organism: Prevotella melaninogenica (Prokaryotes > Bacteria > Bacteroidota > Prevotella)
Genes are placed on KEGG's reference pathway by orthology. The organism may not use every step.
Class: Metabolism > Amino acid metabolism

[Cysteine biosynthesis, serine => cysteine (module M00021, complete in this genome)]
1) L-Serine <=> O-Acetyl-L-serine. L-Serine + Acetyl-CoA <=> O-Acetyl-L-serine + CoA (R00586, EC 2.3.1.30). Catalysed by serine O-acetyltransferase: HMPREF0659_A5906, HMPREF0659_A6749.
2) O-Acetyl-L-serine + Hydrogen sulfide => L-Cysteine. O-Acetyl-L-serine + Hydrogen sulfide <=> L-Cysteine + Acetate (R00897, EC 2.5.1.47). Catalysed by cysteine synthase: cysK (HMPREF0659_A6111).

[Methionine biosynthesis, aspartate => homoserine => methionine (module M00017, partly present)]
1) L-Aspartate => 4-Phospho-L-aspartate. ATP + L-Aspartate <=> ADP + 4-Phospho-L-aspartate (R00480, EC 2.7.2.4). Catalysed by aspartate kinase: HMPREF0659_A6515; bifunctional aspartokinase / homoserine dehydrogenase 1: HMPREF0659_A6944.
2) 4-Phospho-L-aspartate => L-Aspartate 4-semialdehyde. L-Aspartate 4-semialdehyde + Orthophosphate + NADP+ <=> 4-Phospho-L-aspartate + NADPH + H+ (R02291, EC 1.2.1.11). Catalysed by aspartate-semialdehyde dehydrogenase: asd (HMPREF0659_A6165).
3) L-Aspartate 4-semialdehyde <=> L-Homoserine. L-Homoserine + NAD+ <=> L-Aspartate 4-semialdehyde + NADH + H+ (R01773, EC 1.1.1.3). Catalysed by bifunctional aspartokinase / homoserine dehydrogenase 1: HMPREF0659_A6944. Alternatively: L-Homoserine + NADP+ <=> L-Aspartate 4-semialdehyde + NADPH + H+ (R01775, EC 1.1.1.3). Catalysed by bifunctional aspartokinase / homoserine dehydrogenase 1: HMPREF0659_A6944.
4) L-Homoserine <=> O-Succinyl-L-homoserine. Succinyl-CoA + L-Homoserine <=> CoA + O-Succinyl-L-homoserine (R01777, EC 2.3.1.46). Catalysed by homoserine O-succinyltransferase/O-acetyltransferase: metA (HMPREF0659_A6590).
5) O-Succinyl-L-homoserine => L-Cystathionine. Reaction R03260. No gene is listed for this step.
6) From the product of step 3: L-Homoserine => O-Phospho-L-homoserine. Reaction R01771. No gene is listed for this step.
7) O-Phospho-L-homoserine => L-Cystathionine. Reaction R13363. No gene is listed for this step.
8) L-Cystathionine => L-Homocysteine. L-Cystathionine + H2O <=> L-Homocysteine + Ammonia + Pyruvate (R01286, EC 4.4.1.13). Catalysed by cysteine-S-conjugate beta-lyase: HMPREF0659_A5992.
9) L-Homocysteine => L-Methionine. 5-Methyltetrahydrofolate + L-Homocysteine <=> Tetrahydrofolate + L-Methionine (R00946, EC 2.1.1.13). Catalysed by 5-methyltetrahydrofolate--homocysteine methyltransferase: metH (HMPREF0659_A6783).

[Methionine degradation (module M00035, partly present)]
1) L-Methionine => S-Adenosyl-L-methionine. Orthophosphate + Diphosphate + S-Adenosyl-L-methionine <=> ATP + L-Methionine + H2O (R00177, EC 2.5.1.6). Catalysed by S-adenosylmethionine synthetase: metK (HMPREF0659_A6331).
2) S-Adenosyl-L-methionine => S-Adenosyl-L-homocysteine. S-Adenosyl-L-methionine + DNA cytosine <=> S-Adenosyl-L-homocysteine + 5-Methylcytosine in DNA (R04858, EC 2.1.1.37). Catalysed by DNA (cytosine-5)-methyltransferase 1: hhaIM (HMPREF0659_A7336).
3) S-Adenosyl-L-homocysteine => L-Homocysteine. Reaction R00192. No gene is listed for this step.
4) L-Serine + L-Homocysteine => L-Cystathionine. Reaction R01290. No gene is listed for this step.

[Further reactions]
  5'-Methylthioadenosine => S-Methyl-5-thio-D-ribose 1-phosphate. 5'-Methylthioadenosine + Orthophosphate <=> Adenine + S-Methyl-5-thio-D-ribose 1-phosphate (R01402, EC 2.4.2.28). Catalysed by purine-nucleoside/S-methyl-5'-thioadenosine phosphorylase / adenosine deaminase: HMPREF0659_A5385.
  S-Ribosyl-L-homocysteine => L-Homocysteine. S-Ribosyl-L-homocysteine <=> (S)-4,5-Dihydroxypentane-2,3-dione + L-Homocysteine (R01291, EC 4.4.1.21). Catalysed by S-ribosylhomocysteine lyase: luxS (HMPREF0659_A7345).
  Methanethiol => L-Methionine. O-Acetyl-L-homoserine + Methanethiol <=> L-Methionine + Acetate (R00651, EC 2.5.1.49). Catalysed by O-acetylhomoserine (thiol)-lyase: HMPREF0659_A5993, HMPREF0659_A6353.
  L-Homoserine => O-Acetyl-L-homoserine. Acetyl-CoA + L-Homoserine <=> CoA + O-Acetyl-L-homoserine (R01776, EC 2.3.1.31). Catalysed by homoserine O-succinyltransferase/O-acetyltransferase: metA.
  O-Acetyl-L-homoserine => L-Homocysteine. O-Acetyl-L-homoserine + Hydrogen sulfide <=> L-Homocysteine + Acetate (R01287, EC 2.5.1.49). Catalysed by O-acetylhomoserine (thiol)-lyase: HMPREF0659_A5993, HMPREF0659_A6353.
  O-Acetyl-L-homoserine => L-Homocysteine. O-Acetyl-L-homoserine + Thiosulfate + Thioredoxin + H+ <=> L-Homocysteine + Sulfite + Thioredoxin disulfide + Acetate (R02026). Catalysed by O-acetylhomoserine (thiol)-lyase: HMPREF0659_A5993, HMPREF0659_A6353.
  2-Oxobutanoate <=> (S)-2-Aminobutanoate. (S)-2-Aminobutanoate + 2-Oxoglutarate <=> 2-Oxobutanoate + L-Glutamate (R10991, EC 2.6.1.42). Catalysed by branched-chain amino acid aminotransferase: ilvE (HMPREF0659_A5829).
  L-Cysteine <=> Pyruvate. L-Cysteine + H2O <=> Hydrogen sulfide + Pyruvate + Ammonia (R00782, EC 4.4.1.13). Catalysed by cysteine-S-conjugate beta-lyase: HMPREF0659_A5992.
  3-Sulfino-L-alanine => 3-Sulfinylpyruvate. 3-Sulfino-L-alanine + 2-Oxoglutarate <=> 3-Sulfinylpyruvate + L-Glutamate (R02619, EC 2.6.1.1). Catalysed by aspartate aminotransferase: HMPREF0659_A5403, HMPREF0659_A6793.
  L-Cysteine <=> Mercaptopyruvate. L-Cysteine + 2-Oxoglutarate <=> Mercaptopyruvate + Glutamate (R00896, EC 2.6.1.1). Catalysed by aspartate aminotransferase: HMPREF0659_A5403, HMPREF0659_A6793.
  L-Cysteate <=> 3-Sulfopyruvate. L-Cysteate + 2-Oxoglutarate <=> 3-Sulfopyruvate + L-Glutamate (R02433, EC 2.6.1.1). Catalysed by aspartate aminotransferase: HMPREF0659_A5403, HMPREF0659_A6793.
  L-Cystine => Thiocysteine. L-Cystine + H2O <=> Pyruvate + Ammonia + Thiocysteine (R02408, EC 4.4.1.13). Catalysed by cysteine-S-conjugate beta-lyase: HMPREF0659_A5992.
  L-Serine => Dehydroalanine. L-Serine <=> Dehydroalanine + H2O (R00590, EC 4.3.1.17). Catalysed by L-serine dehydratase: HMPREF0659_A5807.
  O-Phospho-L-serine <=> 3-Phosphonooxypyruvate. O-Phospho-L-serine + 2-Oxoglutarate <=> 3-Phosphonooxypyruvate + L-Glutamate (R04173, EC 2.6.1.52). Catalysed by phosphoserine aminotransferase: serC (HMPREF0659_A6813).
  3-Phosphonooxypyruvate <=> 3-Phospho-D-glycerate. 3-Phospho-D-glycerate + NAD+ <=> 3-Phosphonooxypyruvate + NADH + H+ (R01513, EC 1.1.1.95). Catalysed by D-3-phosphoglycerate dehydrogenase / 2-oxoglutarate reductase: pdxB (HMPREF0659_A6812).
  O-Phospho-L-serine => L-Cysteine. O-Phospho-L-serine + Hydrogen sulfide <=> L-Cysteine + Orthophosphate (R07274, EC 2.5.1.47). Catalysed by cysteine synthase: cysK.
  (2R)-3-Sulfolactate <=> 3-Sulfopyruvate. (2R)-3-Sulfolactate + NAD+ <=> 3-Sulfopyruvate + NADH + H+ (R07136, EC 1.1.1.37). Catalysed by malate dehydrogenase: HMPREF0659_A5283.

[Other genes on the map]
  HMPREF0659_A6040: putative GAF domain-containing protein

[Modules complete in this genome]
  Cysteine biosynthesis, serine => cysteine (M00021)
